Propanoate metabolism in Skermanella stibiiresistens SB22
Subsystem of EMBL GEMs Skermanella stibiiresistens SB22, a genome-scale metabolic model of Skermanella stibiiresistens SB22. It holds 3 reactions and 5 genes.
The model file names no subsystems; reactions are grouped by the subsystem or pathway that their identifiers have in BiGG, VMH, KEGG or MetaCyc, so a group may be only a fragment of its pathway.

- ATP + CoA + Propionate (n-C3:0) → AMP + Propanoyl-CoA + Diphosphate in the cytosol. Acetyl-CoA synthase (propionate) (EC 6.2.1.17), encoded by WP_037451430.1 or WP_037453629.1 or WP_037457651.1.
- ATP + Bicarbonate + Propanoyl-CoA → ADP + H+ + (S)-Methylmalonyl-CoA + Phosphate in the cytosol. Propionyl-CoA carboxylase (EC 6.4.1.3), encoded by WP_037451984.1.
- CoA + NAD+ + (S)-Methylmalonate semialdehyde → CO2 + NADH + Propanoyl-CoA in the cytosol. (S)-Methylmalonate semialdehyde:NAD+ oxidoreductase (CoA-propanoylating) (EC 1.2.1.27), encoded by WP_084165458.1.

Genes: WP_037451430.1, WP_037453629.1, WP_037457651.1, WP_084165458.1, WP_037451984.1